Pathway: Biosynthesis of unsaturated fatty acids - Paraburkholderia terrae
KEGG pathway pter01040
Organism: Paraburkholderia terrae (Prokaryotes > Bacteria > Betaproteobacteria > Paraburkholderia)
Projected from a reference pathway through KEGG orthologs, so not all of it need apply to this organism.
Class: Metabolism > Lipid metabolism

Reactions
Palmitoyl-CoA => Hexadecanoic acid. Palmitoyl-CoA + H2O <=> CoA + Hexadecanoic acid (R01274, EC 3.1.2.2, 3.1.2.20, 3.1.2.-). Catalysed by acyl-CoA thioesterase I: C2L65_08220, C2L65_10155; acyl-CoA thioesterase II: C2L65_33125; acyl-CoA thioesterase: C2L65_01965.
Stearoyl-CoA => Oleoyl-CoA. Stearoyl-CoA + 2 Ferrocytochrome b5 + Oxygen + 2 H+ <=> Oleoyl-CoA + 2 Ferricytochrome b5 + 2 H2O (R02222, EC 1.14.19.1). Catalysed by stearoyl-CoA desaturase (Delta-9 desaturase): C2L65_03030, C2L65_39645.
Palmitoyl-CoA => Palmitoleoyl-CoA. Palmitoyl-CoA + 2 Ferrocytochrome b5 + Oxygen + 2 H+ <=> Palmitoleoyl-CoA + 2 Ferricytochrome b5 + 2 H2O (R12173, EC 1.14.19.1). Catalysed by stearoyl-CoA desaturase (Delta-9 desaturase): C2L65_03030, C2L65_39645.

Compounds on the reference map, across all species
Palmitoyl-CoA; Arachidonate; Hexadecanoic acid; Stearoyl-CoA; Oleoyl-CoA; (9Z)-Octadecenoic acid; Oleoyl-[acyl-carrier protein]; Octadecanoic acid; Linoleate; Eicosanoyl-CoA; Linoleoyl-CoA; Arachidonyl-CoA; gamma-Linolenoyl-CoA; Dihomo-gamma-linolenate; 8,11,14-Eicosatrienoyl-CoA; Octadecanoyl-[acyl-carrier protein]; Hexadecanoyl-[acp]; Icosanoic acid; (6Z,9Z,12Z)-Octadecatrienoic acid; (9Z,12Z,15Z)-Octadecatrienoic acid; (5Z,8Z,11Z,14Z,17Z)-Icosapentaenoic acid; (4Z,7Z,10Z,13Z,16Z,19Z)-Docosahexaenoic acid; Docosanoic acid; Erucic acid; Tetracosanoic acid; (15Z)-Tetracosenoic acid; Linoleoyl-[acyl-carrier protein]; alpha-Linolenoyl-ACP; (9Z,12Z,15Z)-Octadecatrienoyl-CoA; (6Z,9Z,12Z,15Z)-Octadecatetraenoyl-CoA; (8Z,11Z,14Z,17Z)-Icosatetraenoyl-CoA; (5Z,8Z,11Z,14Z,17Z)-Icosapentaenoyl-CoA; (7Z,10Z,13Z,16Z,19Z)-Docosapentaenoyl-CoA; (9Z,12Z,15Z,18Z,21Z)-Tetracosapentaenoyl-CoA; (6Z,9Z,12Z,15Z,18Z,21Z)-Tetracosahexaenoyl-CoA; (4Z,7Z,10Z,13Z,16Z,19Z)-Docosahexaenoyl-CoA; (7Z,10Z,13Z,16Z)-Docosatetraenoyl-CoA; (9Z,12Z,15Z,18Z)-Tetracosatetraenoyl-CoA; (6Z,9Z,12Z,15Z,18Z)-Tetracosapentaenoyl-CoA; (4Z,7Z,10Z,13Z,16Z)-Docosapentaenoyl-CoA; (11Z,14Z,17Z)-Icosatrienoyl-CoA; (11Z,14Z)-Icosadienoyl-CoA; (7Z,10Z,13Z,16Z,19Z)-Docosapentaenoic acid; Icosatrienoic acid; Icosadienoic acid; Icosenoic acid; Adrenic acid; Docosanoyl-CoA; Tetracosanoyl-CoA; Icosenoyl-CoA; Docosenoyl-CoA; Tetracosenoyl-CoA; (13Z,16Z)-Docosadienoic acid; (13Z,16Z)-Docosadienoyl-CoA; Ximenoyl-CoA; Palmitoleoyl-CoA; Cerotoyl-CoA; Montanoyl-CoA; (6Z,9Z)-Octadecadienoyl-CoA; (8Z,11Z)-Icosadienoyl-CoA; (5Z,8Z,11Z)-Icosatrienoyl-CoA; (7Z,10Z,13Z)-Docosatrienoyl-CoA; Sapienoyl-CoA; cis-Vaccenoyl-CoA; Paullinoyl-CoA; (11Z,14Z,17Z,20Z,23Z)-Hexacosapentaenoyl-CoA; (13Z,16Z,19Z,22Z,25Z)-Octacosapentaenoyl-CoA; (8Z,11Z,14Z,17Z,20Z,23Z)-Hexacosahexaenoyl-CoA; (10Z,13Z,16Z,19Z,22Z,25Z)-Octacosahexaenoyl-CoA; (11Z,14Z,17Z,20Z)-Hexacosatetraenoyl-CoA; (13Z,16Z,19Z,22Z)-Octacosatetraenoyl-CoA; (8Z,11Z,14Z,17Z,20Z)-Hexacosapentaenoyl-CoA; (10Z,13Z,16Z,19Z,22Z)-Octacosapentaenoyl-CoA; (6Z,9Z)-Hexadecadienoyl-CoA
